Purine metabolism - Elizabethkingia sp. 2-6
KEGG pathway elz00230
Organism: Elizabethkingia sp. 2-6 (Prokaryotes > Bacteria > Bacteroidota > Elizabethkingia)
Derived from the reference map by orthology, which does not show that the pathway is active here.
Class: Metabolism > Nucleotide metabolism

De novo purine biosynthesis, PRPP + glutamine => IMP (module M00048, complete in this genome):
1) 5-Phospho-alpha-D-ribose 1-diphosphate + L-Glutamine => 5-Phosphoribosylamine. 5-Phosphoribosylamine + Diphosphate + L-Glutamate <=> L-Glutamine + 5-Phospho-alpha-D-ribose 1-diphosphate + H2O (R01072, EC 2.4.2.14). Catalysed by amidophosphoribosyltransferase: FCS00_01165.
2) 5-Phosphoribosylamine => 5'-Phosphoribosylglycinamide. ATP + 5-Phosphoribosylamine + Glycine <=> ADP + Orthophosphate + 5'-Phosphoribosylglycinamide (R04144, EC 6.3.4.13). Catalysed by phosphoribosylamine---glycine ligase: purD (FCS00_01105).
3) 5'-Phosphoribosylglycinamide => 5'-Phosphoribosyl-N-formylglycinamide. 10-Formyltetrahydrofolate + 5'-Phosphoribosylglycinamide <=> Tetrahydrofolate + 5'-Phosphoribosyl-N-formylglycinamide (R04325, EC 2.1.2.2). Catalysed by phosphoribosylglycinamide formyltransferase 1: purN (FCS00_01115).
4) 5'-Phosphoribosyl-N-formylglycinamide => 2-(Formamido)-N1-(5'-phosphoribosyl)acetamidine. ATP + 5'-Phosphoribosyl-N-formylglycinamide + L-Glutamine + H2O <=> ADP + Orthophosphate + 2-(Formamido)-N1-(5'-phosphoribosyl)acetamidine + L-Glutamate (R04463, EC 6.3.5.3). Catalysed by phosphoribosylformylglycinamidine synthase: FCS00_01180.
5) 2-(Formamido)-N1-(5'-phosphoribosyl)acetamidine => Aminoimidazole ribotide. ATP + 2-(Formamido)-N1-(5'-phosphoribosyl)acetamidine <=> ADP + Orthophosphate + Aminoimidazole ribotide (R04208, EC 6.3.3.1). Catalysed by phosphoribosylformylglycinamidine cyclo-ligase: FCS00_01120.
6) Aminoimidazole ribotide => 5-Carboxyamino-1-(5-phospho-D-ribosyl)imidazole. ATP + Aminoimidazole ribotide + HCO3- <=> ADP + Orthophosphate + 5-Carboxyamino-1-(5-phospho-D-ribosyl)imidazole (R07404, EC 6.3.4.18). Catalysed by 5-(carboxyamino)imidazole ribonucleotide synthase: FCS00_15400.
7) 5-Carboxyamino-1-(5-phospho-D-ribosyl)imidazole <=> 1-(5-Phospho-D-ribosyl)-5-amino-4-imidazolecarboxylate (R07405, EC 5.4.99.18). Catalysed by 5-(carboxyamino)imidazole ribonucleotide mutase: purE (FCS00_15415).
8) 1-(5-Phospho-D-ribosyl)-5-amino-4-imidazolecarboxylate <=> 1-(5'-Phosphoribosyl)-5-amino-4-(N-succinocarboxamide)-imidazole. ATP + 1-(5-Phospho-D-ribosyl)-5-amino-4-imidazolecarboxylate + L-Aspartate <=> ADP + Orthophosphate + 1-(5'-Phosphoribosyl)-5-amino-4-(N-succinocarboxamide)-imidazole (R04591, EC 6.3.2.6). Catalysed by phosphoribosylaminoimidazole-succinocarboxamide synthase: FCS00_01170.
9) 1-(5'-Phosphoribosyl)-5-amino-4-(N-succinocarboxamide)-imidazole <=> 1-(5'-Phosphoribosyl)-5-amino-4-imidazolecarboxamide. 1-(5'-Phosphoribosyl)-5-amino-4-(N-succinocarboxamide)-imidazole <=> Fumarate + 1-(5'-Phosphoribosyl)-5-amino-4-imidazolecarboxamide (R04559, EC 4.3.2.2). Catalysed by adenylosuccinate lyase: FCS00_01185.
10) 1-(5'-Phosphoribosyl)-5-amino-4-imidazolecarboxamide => 1-(5'-Phosphoribosyl)-5-formamido-4-imidazolecarboxamide. 10-Formyltetrahydrofolate + 1-(5'-Phosphoribosyl)-5-amino-4-imidazolecarboxamide <=> Tetrahydrofolate + 1-(5'-Phosphoribosyl)-5-formamido-4-imidazolecarboxamide (R04560, EC 2.1.2.3). Catalysed by phosphoribosylaminoimidazolecarboxamide formyltransferase / IMP cyclohydrolase: purH (FCS00_01110).
11) 1-(5'-Phosphoribosyl)-5-formamido-4-imidazolecarboxamide <=> IMP. IMP + H2O <=> 1-(5'-Phosphoribosyl)-5-formamido-4-imidazolecarboxamide (R01127, EC 3.5.4.10). Catalysed by phosphoribosylaminoimidazolecarboxamide formyltransferase / IMP cyclohydrolase: purH.

Guanine ribonucleotide biosynthesis, IMP => GDP,GTP (module M00050, complete in this genome):
1) IMP => Xanthosine 5'-phosphate. IMP + NAD+ + H2O <=> Xanthosine 5'-phosphate + NADH + H+ (R01130, EC 1.1.1.205). Catalysed by IMP dehydrogenase: guaB (FCS00_09445).
2) Xanthosine 5'-phosphate => GMP. ATP + Xanthosine 5'-phosphate + Ammonia <=> AMP + Diphosphate + GMP (R01230, EC 6.3.5.2). Catalysed by GMP synthase (glutamine-hydrolysing): guaA (FCS00_01100). Alternatively: ATP + Xanthosine 5'-phosphate + L-Glutamine + H2O <=> AMP + Diphosphate + GMP + L-Glutamate (R01231, EC 6.3.5.2). Catalysed by GMP synthase (glutamine-hydrolysing): guaA.
3) GMP <=> GDP. ATP + GMP <=> ADP + GDP (R00332, EC 2.7.4.8). Catalysed by guanylate kinase: FCS00_08835.
4) GDP <=> GTP. ATP + GDP <=> ADP + GTP (R00330, EC 2.7.4.6). Catalysed by nucleoside-diphosphate kinase: FCS00_19860.

Adenine ribonucleotide biosynthesis, IMP => ADP,ATP (module M00049, complete in this genome):
1) IMP => N6-(1,2-Dicarboxyethyl)-AMP. GTP + IMP + L-Aspartate <=> GDP + Orthophosphate + N6-(1,2-Dicarboxyethyl)-AMP (R01135, EC 6.3.4.4). Catalysed by adenylosuccinate synthase: FCS00_02910.
2) N6-(1,2-Dicarboxyethyl)-AMP => AMP. N6-(1,2-Dicarboxyethyl)-AMP <=> Fumarate + AMP (R01083, EC 4.3.2.2). Catalysed by adenylosuccinate lyase: FCS00_01185.
3) AMP <=> ADP. ATP + AMP <=> 2 ADP (R00127, EC 2.7.4.3). Catalysed by adenylate kinase: FCS00_02960.
4) ADP <=> ATP. ATP + NDP <=> ADP + Nucleoside triphosphate (R00331, EC 2.7.4.6). Catalysed by nucleoside-diphosphate kinase: FCS00_19860.

Deoxyribonucleotide biosynthesis, ADP/GDP/CDP/UDP => dATP/dGTP/dCTP/dUTP (module M00053, complete in this genome):
1) ADP => dADP. dADP + Thioredoxin disulfide + H2O <=> Thioredoxin + ADP (R02017, EC 1.17.4.1). Catalysed by ribonucleoside-diphosphate reductase alpha chain: FCS00_14485; ribonucleoside-diphosphate reductase beta chain: FCS00_14475, FCS00_13215.
2) dADP <=> dATP. ATP + dADP <=> ADP + dATP (R01137, EC 2.7.4.6). Catalysed by nucleoside-diphosphate kinase: FCS00_19860.
3) New starting compound: GDP => dGDP. dGDP + Thioredoxin disulfide + H2O <=> GDP + Thioredoxin (R02019, EC 1.17.4.1). Catalysed by ribonucleoside-diphosphate reductase alpha chain: FCS00_14485; ribonucleoside-diphosphate reductase beta chain: FCS00_14475, FCS00_13215.
4) dGDP <=> dGTP. ATP + dGDP <=> ADP + dGTP (R01857, EC 2.7.4.6). Catalysed by nucleoside-diphosphate kinase: FCS00_19860.
5) New starting compound: CDP => dCDP. dCDP + Thioredoxin disulfide + H2O <=> Thioredoxin + CDP (R02024, EC 1.17.4.1). Catalysed by ribonucleoside-diphosphate reductase alpha chain: FCS00_14485; ribonucleoside-diphosphate reductase beta chain: FCS00_14475, FCS00_13215.
6) dCDP => dCTP. ATP + dCDP <=> ADP + dCTP (R02326, EC 2.7.4.6). Catalysed by nucleoside-diphosphate kinase: FCS00_19860.
7) New starting compound: UDP => dUDP. dUDP + Thioredoxin disulfide + H2O <=> Thioredoxin + UDP (R02018, EC 1.17.4.1). Catalysed by ribonucleoside-diphosphate reductase alpha chain: FCS00_14485; ribonucleoside-diphosphate reductase beta chain: FCS00_14475, FCS00_13215.
8) dUDP => dUTP. ATP + dUDP <=> ADP + dUTP (R02331, EC 2.7.4.6). Catalysed by nucleoside-diphosphate kinase: FCS00_19860.

Adenine ribonucleotide degradation, AMP => Urate (module M00958, partly present):
1) AMP => IMP. Reaction R00181. No gene is listed for this step.
2) IMP => Inosine. IMP + H2O <=> Inosine + Orthophosphate (R01126, EC 3.1.3.5). Catalysed by 5'-nucleotidase: FCS00_07830; 5'/3'-nucleotidase: surE (FCS00_10655).
3) From the substrate of step 1: AMP => Adenosine. AMP + H2O <=> Adenosine + Orthophosphate (R00183, EC 3.1.3.5). Catalysed by 5'-nucleotidase: FCS00_07830; 5'/3'-nucleotidase: surE.
4) Adenosine => Inosine. Adenosine + H2O <=> Inosine + Ammonia (R01560, EC 3.5.4.4). Catalysed by adenosine deaminase CECR1: FCS00_02170.
5) Inosine <=> Hypoxanthine. Inosine + Orthophosphate <=> Hypoxanthine + alpha-D-Ribose 1-phosphate (R01863, EC 2.4.2.1). Catalysed by purine-nucleoside phosphorylase: deoD (FCS00_07845).
6) Hypoxanthine => Xanthine. Reaction R01768 or R01769. No gene is listed for this step.
7) Xanthine => Urate. Reaction R02103 or R02107. No gene is listed for this step.

Guanine ribonucleotide degradation, GMP => Urate (module M00959, partly present):
1) GMP => Guanosine. GMP + H2O <=> Guanosine + Orthophosphate (R01227, EC 3.1.3.5). Catalysed by 5'-nucleotidase: FCS00_07830; 5'/3'-nucleotidase: surE.
2) Guanosine <=> Guanine. Guanosine + Orthophosphate <=> Guanine + alpha-D-Ribose 1-phosphate (R02147, EC 2.4.2.1). Catalysed by purine-nucleoside phosphorylase: deoD.
3) Guanine => Xanthine. Reaction R01676. No gene is listed for this step.
4) Xanthine => Urate. Reaction R02103 or R02107. No gene is listed for this step.

Further reactions:
- D-Ribose 5-phosphate => 5-Phospho-alpha-D-ribose 1-diphosphate. ATP + D-Ribose 5-phosphate <=> AMP + 5-Phospho-alpha-D-ribose 1-diphosphate (R01049, EC 2.7.6.1). Catalysed by ribose-phosphate pyrophosphokinase: FCS00_11220.
- 1-(5'-Phosphoribosyl)-5-amino-4-imidazolecarboxamide <=> 5-Amino-4-imidazolecarboxyamide. 1-(5'-Phosphoribosyl)-5-amino-4-imidazolecarboxamide + Diphosphate <=> 5-Amino-4-imidazolecarboxyamide + 5-Phospho-alpha-D-ribose 1-diphosphate (R04378, EC 2.4.2.7). Catalysed by adenine phosphoribosyltransferase: FCS00_09945.
- Hypoxanthine => IMP. IMP + Diphosphate <=> Hypoxanthine + 5-Phospho-alpha-D-ribose 1-diphosphate (R01132, EC 2.4.2.8). Catalysed by hypoxanthine phosphoribosyltransferase: hpt (FCS00_02965).
- Adenine <=> Deoxyadenosine. Deoxyadenosine + Orthophosphate <=> Adenine + 2-Deoxy-D-ribose 1-phosphate (R02557, EC 2.4.2.1). Catalysed by purine-nucleoside phosphorylase: deoD.
- Deoxyadenosine => dAMP. ATP + Deoxyadenosine <=> ADP + dAMP (R02089, EC 2.7.1.76). Catalysed by deoxyadenosine/deoxycytidine kinase: FCS00_17820.
- dAMP <=> dADP. ATP + dAMP <=> ADP + dADP (R01547, EC 2.7.4.3). Catalysed by adenylate kinase: FCS00_02960.
- dAMP <=> Deoxyadenosine. dAMP + H2O <=> Deoxyadenosine + Orthophosphate (R02088, EC 3.1.3.5). Catalysed by 5'-nucleotidase: FCS00_07830; 5'/3'-nucleotidase: surE.
- Deoxyadenosine => Deoxyinosine. Deoxyadenosine + H2O <=> Deoxyinosine + Ammonia (R02556, EC 3.5.4.4). Catalysed by adenosine deaminase CECR1: FCS00_02170.
- Deoxyinosine <=> Hypoxanthine. Deoxyinosine + Orthophosphate <=> Hypoxanthine + 2-Deoxy-D-ribose 1-phosphate (R02748, EC 2.4.2.1). Catalysed by purine-nucleoside phosphorylase: deoD.
- AMP <=> Adenine. AMP + Diphosphate <=> Adenine + 5-Phospho-alpha-D-ribose 1-diphosphate (R00190, EC 2.4.2.7). Catalysed by adenine phosphoribosyltransferase: FCS00_09945.
- Adenosine <=> Adenine. Adenosine + Orthophosphate <=> Adenine + alpha-D-Ribose 1-phosphate (R01561, EC 2.4.2.1). Catalysed by purine-nucleoside phosphorylase: deoD.
- Xanthine => Xanthosine 5'-phosphate. Xanthosine 5'-phosphate + Diphosphate <=> Xanthine + 5-Phospho-alpha-D-ribose 1-diphosphate (R02142, EC 2.4.2.8). Catalysed by hypoxanthine phosphoribosyltransferase: hpt.
- Xanthosine 5'-phosphate => Xanthosine. Xanthosine 5'-phosphate + H2O <=> Xanthosine + Orthophosphate (R02719, EC 3.1.3.5). Catalysed by 5'-nucleotidase: FCS00_07830; 5'/3'-nucleotidase: surE.
- Xanthosine <=> Xanthine. Xanthosine + Orthophosphate <=> Xanthine + alpha-D-Ribose 1-phosphate (R02297, EC 2.4.2.1). Catalysed by purine-nucleoside phosphorylase: deoD.
- Urea => HCO3- + Ammonia. Urea + 2 H2O <=> HCO3- + 2 Ammonia (R13420, EC 3.5.1.5). Catalysed by urease subunit alpha: ureC (FCS00_06995); urease subunit beta: ureB (FCS00_07000); urease subunit gamma: ureA (FCS00_07005).
- 3',5'-Cyclic AMP => AMP. 3',5'-Cyclic AMP + H2O <=> AMP (R00191, EC 3.1.4.53). Catalysed by 3',5'-cyclic-AMP phosphodiesterase: FCS00_13020.
- Guanine => GMP. GMP + Diphosphate <=> Guanine + 5-Phospho-alpha-D-ribose 1-diphosphate (R01229, EC 2.4.2.8). Catalysed by hypoxanthine phosphoribosyltransferase: hpt.
- dGTP => dGMP. dGTP + H2O <=> dGMP + Diphosphate (R01855, EC 3.6.1.-). Catalysed by XTP/dITP diphosphohydrolase: rdgB (FCS00_20155).
- dGMP <=> Deoxyguanosine. dGMP + H2O <=> Deoxyguanosine + Orthophosphate (R01968, EC 3.1.3.5). Catalysed by 5'-nucleotidase: FCS00_07830; 5'/3'-nucleotidase: surE.
- dGMP <=> dGDP. ATP + dGMP <=> ADP + dGDP (R02090, EC 2.7.4.8). Catalysed by guanylate kinase: FCS00_08835.
- N6-Succino-2-amino-2'-deoxyadenylate => dZMP. N6-Succino-2-amino-2'-deoxyadenylate <=> dZMP + Fumarate (R12851, EC 4.3.2.2). Catalysed by adenylosuccinate lyase: FCS00_01185.
- dZMP => dZDP. dZMP + ATP <=> dZDP + ADP (R12852, EC 2.7.4.8). Catalysed by guanylate kinase: FCS00_08835.
- dZDP => dZTP. dZDP + ATP <=> dZTP + ADP (R12853, EC 2.7.4.6). Catalysed by nucleoside-diphosphate kinase: FCS00_19860.
- Deoxyguanosine <=> Guanine. Deoxyguanosine + Orthophosphate <=> Guanine + 2-Deoxy-D-ribose 1-phosphate (R01969, EC 2.4.2.1). Catalysed by purine-nucleoside phosphorylase: deoD.
- dGTP => Deoxyguanosine. dGTP + H2O <=> Deoxyguanosine + Triphosphate (R01856, EC 3.1.5.1). Catalysed by dGTPase: dgt (FCS00_18210).
- GTP => Guanosine 3'-diphosphate 5'-triphosphate. ATP + GTP <=> AMP + Guanosine 3'-diphosphate 5'-triphosphate (R00429, EC 2.7.6.5). Catalysed by GTP diphosphokinase / guanosine-3',5'-bis(diphosphate) 3'-diphosphatase: FCS00_18730.
- Guanosine 3'-diphosphate 5'-triphosphate <=> Guanosine 3',5'-bis(diphosphate). Guanosine 3'-diphosphate 5'-triphosphate + H2O <=> Guanosine 3',5'-bis(diphosphate) + Orthophosphate (R03409, EC 3.6.1.11, 3.6.1.40). Catalysed by exopolyphosphatase / guanosine-5'-triphosphate,3'-diphosphate pyrophosphatase: FCS00_07425.
- Guanosine 3',5'-bis(diphosphate) <=> GDP. Guanosine 3',5'-bis(diphosphate) + H2O <=> GDP + Diphosphate (R00336, EC 3.1.7.2). Catalysed by GTP diphosphokinase / guanosine-3',5'-bis(diphosphate) 3'-diphosphatase: FCS00_18730.
- IDP <=> ITP. ATP + IDP <=> ADP + ITP (R00722, EC 2.7.4.6). Catalysed by nucleoside-diphosphate kinase: FCS00_19860.
- ITP => IMP. ITP + H2O <=> IMP + Diphosphate (R00720, EC 3.6.1.66). Catalysed by XTP/dITP diphosphohydrolase: rdgB.
- alpha-D-Ribose 1-phosphate <=> D-Ribose 5-phosphate (R01057, EC 5.4.2.2). Catalysed by phosphoglucomutase: FCS00_18010.
- XTP => Xanthosine 5'-phosphate. XTP + H2O <=> Xanthosine 5'-phosphate + Diphosphate (R02720, EC 3.6.1.66). Catalysed by XTP/dITP diphosphohydrolase: rdgB.
- dIDP <=> dITP. ATP + dIDP <=> ADP + dITP (R03530, EC 2.7.4.6). Catalysed by nucleoside-diphosphate kinase: FCS00_19860.
- dITP => 2'-Deoxyinosine 5'-phosphate. dITP + H2O <=> 2'-Deoxyinosine 5'-phosphate + Diphosphate (R03531, EC 3.6.1.66). Catalysed by XTP/dITP diphosphohydrolase: rdgB.
- 3'-AMP => Adenosine. 3'-AMP + H2O <=> Adenosine + Orthophosphate (R01562, EC 3.1.3.6). Catalysed by 5'/3'-nucleotidase: surE.
- Guanosine 3'-phosphate => Guanosine. Guanosine 3'-phosphate + H2O <=> Guanosine + Orthophosphate (R02148, EC 3.1.3.6). Catalysed by 5'/3'-nucleotidase: surE.
- Sulfate => Adenylyl sulfate. ATP + Sulfate <=> Diphosphate + Adenylyl sulfate (R00529, EC 2.7.7.4). Catalysed by sulfate adenylyltransferase subunit 1: FCS00_14875; sulfate adenylyltransferase subunit 2: cysD (FCS00_14870).

Compounds on the reference map, across all species:
ATP; ADP; CO2; Ammonia; AMP; GDP; Glycine; DNA; GTP; RNA; Glyoxylate; 3'-Phosphoadenylyl sulfate; Adenosine 3',5'-bisphosphate; Sulfate; L-Glutamine; ITP; Urea; IDP; D-Ribose 5-phosphate; 5-Phospho-alpha-D-ribose 1-diphosphate; IMP; dATP; GMP; Adenine; Carbamoyl phosphate; dADP; Oxalate; Adenosine; Adenylyl sulfate; Guanine; Hypoxanthine; dGTP; HCO3-; Inosine; ADP-ribose; Deoxyguanosine; dAMP; dGDP; dGMP; Urate; Xanthine; Guanosine; Allantoate; Deoxyadenosine; 3',5'-Cyclic AMP; (S)-Ureidoglycolate; alpha-D-Ribose 1-phosphate; Xanthosine 5'-phosphate; XTP; Oxalureate; 3',5'-Cyclic GMP; Guanosine 3',5'-bis(diphosphate); P1,P4-Bis(5'-adenosyl)tetraphosphate; P1,P4-Bis(5'-guanosyl) tetraphosphate; dIDP; dITP; 3'-AMP; Oxamate; Xanthosine; (S)-Ureidoglycine; (R)(-)-Allantoin; (S)-Allantoin; 2',3'-Cyclic AMP; N-Formiminoglycine; 5-Phosphoribosylamine; Aminoimidazole ribotide; Adenosine tetraphosphate; Inosine 5'-tetraphosphate; N6-(1,2-Dicarboxyethyl)-AMP; 5'-Phosphoribosylglycinamide; 5-Amino-4-imidazolecarboxyamide; 5'-Phosphoribosyl-N-formylglycinamide; P1,P4-Bis(5'-xanthosyl) tetraphosphate; Guanosine 3'-diphosphate 5'-triphosphate; 2-(Formamido)-N1-(5'-phosphoribosyl)acetamidine; 1-(5'-Phosphoribosyl)-5-amino-4-imidazolecarboxamide; 1-(5'-Phosphoribosyl)-5-formamido-4-imidazolecarboxamide; 1-(5-Phospho-D-ribosyl)-5-amino-4-imidazolecarboxylate; 1-(5'-Phosphoribosyl)-5-amino-4-(N-succinocarboxamide)-imidazole; 5-Aminoimidazole; Deoxyinosine; Urate-3-ribonucleoside; 5-Ureido-4-imidazole carboxylate; 5-Amino-4-imidazole carboxylate; Acetyl adenylate; Guanosine 3'-phosphate; 2',3'-Cyclic GMP; Imidazolone; 2'-Deoxyinosine 5'-phosphate; P1,P3-Bis(5'-adenosyl) triphosphate; 5'-Benzoylphosphoadenosine; 5'-Butyrylphosphoinosine; 5-Hydroxyisourate; 5-Hydroxy-2-oxo-4-ureido-2,5-dihydro-1H-imidazole-5-carboxylate; 5-Carboxyamino-1-(5-phospho-D-ribosyl)imidazole; N6-Succino-2-amino-2'-deoxyadenylate; dZMP; dZDP; dZTP; 8-Hydroxyadenine; 2,8-Dihydroxyadenine

Modules complete in this genome:
- De novo purine biosynthesis, PRPP + glutamine => IMP (M00048)
- Adenine ribonucleotide biosynthesis, IMP => ADP,ATP (M00049)
- Guanine ribonucleotide biosynthesis, IMP => GDP,GTP (M00050)
- Deoxyribonucleotide biosynthesis, ADP/GDP/CDP/UDP => dATP/dGTP/dCTP/dUTP (M00053)
- PRPP biosynthesis, ribose-5P => PRPP (M00005)

Related pathways:
- Pentose phosphate pathway; Arginine biosynthesis; Alanine, aspartate and glutamate metabolism; Glycine, serine and threonine metabolism; Histidine metabolism; Glyoxylate and dicarboxylate metabolism; Thiamine metabolism; Riboflavin metabolism; Folate biosynthesis
